16S rRNA modification in Gallibacterium anatis UMN179

Genome GCF_000209675.1 (Gammaproteobacteria); 12 of 16 orthologous groups present.

- RsmA, 16S rRNA A1518 and A1519 N6-dimethyltransferase RsmA/KsgA/DIM1 (COG0030; EC 2.1.1.182): UMN179_RS04440 (WP_013745695.1, 282 aa)
- RsmB, 16S rRNA C967 or C1407 C5-methylase, RsmB/RsmF family (COG0144; EC 2.1.1.176): UMN179_RS06170 (WP_013746020.1, 440 aa)
- RsmC, 16S rRNA G1207 or 23S rRNA G1835 methylase RsmC/RlmG (COG2813; EC 2.1.1.172;EC 2.1.1.174): UMN179_RS10685 (WP_013746892.1, 334 aa)
- RsmD, 16S rRNA G966 N2-methylase RsmD (COG0742; EC 2.1.1.171): UMN179_RS05995 (WP_013745985.1, 197 aa)
- RsmE, 16S rRNA U1498 N3-methylase RsmE (COG1385; EC 2.1.1.193): UMN179_RS03440 (WP_039080908.1, 243 aa)
- RsmG, 16S rRNA G527 N7-methylase RsmG (COG0357; EC 2.1.1.170): UMN179_RS06095 (WP_013746005.1, 206 aa)
- RmsH, 16S rRNA C1402 N4-methylase RsmH (COG0275; EC 2.1.1.199): UMN179_RS02385 (WP_013745302.1, 321 aa)
- RsmI, 16S rRNA C1402 (ribose-2'-O) methylase RsmI (COG0313; EC 2.1.1.198): UMN179_RS00505 (WP_013744925.1, 284 aa)
- RimM, 16S rRNA maturation factor RimM (COG0806): UMN179_RS07890 (WP_013746343.1, 174 aa)
- RsuA, 16S rRNA U516 or 23S rRNA U2605 pseudouridylate synthase RsuA (COG1187; EC 5.4.99.19): UMN179_RS02595 (WP_013745340.1, 223 aa), UMN179_RS02990 (WP_013745413.1, 234 aa), UMN179_RS11325 (WP_013747023.1, 297 aa)
- YbeY, 16S rRNA maturation RNase YbeY (COG0319): UMN179_RS03420 (WP_043885328.1, 152 aa)
- RlmE, 16S rRNA U1369 methylase RlmE/FtsJ (COG0293): UMN179_RS02875 (WP_013745396.1, 209 aa)
Not found in this genome: IMP4 (COG2136), Nop10 (COG2260), Tsr3 (COG2042), GAR1 (COG3277)
